Organism: Virgibacillus salinus. Proteins placed by automatic annotation (unreviewed entries).

Other members. Genes: efp (SAMN05216231_1754, A0A1H1BGV2)

Pathway: polypeptide chain elongation (protein biosynthesis) in Virgibacillus salinus.
